MapMan bin: Cell cycle organisation > DNA replication > elongation > DNA-tracking platform > PCNA sliding clamp loader complex > component RFC3
Species: Aquilegia oxysepala
Database: MapMan bin assignment (PLAZA 5.0)
Identifier: 13.2.3.4.2.3
Parent bin: Cell cycle organisation > DNA replication > elongation > DNA-tracking platform > PCNA sliding clamp loader complex

Genes assigned to this bin (1):
- Aqoxy2G00581
